Organism: Chlamydomonas reinhardtii
Source: MapMan bin assignment (PLAZA 5.0)

Reader protein (1):
- CHLRE_09g401600v5 (uncharacterized protein)

Ribonuclease (1):
CHLRE_06g272550v5

Type-1A topoisomerase (1):
CHLRE_17g725100v5

MapMan bin: RNA biosynthesis > RNA polymerase II-dependent transcription > transcription termination > R-loop removal
Identifier: 15.3.6.2
Parent bin: RNA biosynthesis > RNA polymerase II-dependent transcription > transcription termination
Child terms with annotated genes: RNA biosynthesis > RNA polymerase II-dependent transcription > transcription termination > R-loop removal > R-loop reader protein (ALBA1/2) (1); RNA biosynthesis > RNA polymerase II-dependent transcription > transcription termination > R-loop removal > ribonuclease (RNH1) (1); RNA biosynthesis > RNA polymerase II-dependent transcription > transcription termination > R-loop removal > type-1A topoisomerase (TOP3b) (1)
